Pantothenate/CoA biosynthesis in Denitratisoma oestradiolicum DSM 16959

Genome GCF_902813185.1 (Betaproteobacteria); 7 of 13 orthologous groups present.

- PanB, Ketopantoate hydroxymethyltransferase (COG0413; EC 2.1.2.11): DENOEST_RS03820 (WP_145771775.1, 271 aa)
  (6R)-5,10-methylene-5,6,7,8-tetrahydrofolate + 3-methyl-2-oxobutanoate + H2O = 2-dehydropantoate + (6S)-5,6,7,8-tetrahydrofolate
- PanE, Ketopantoate reductase (COG1893; EC 1.1.1.169): DENOEST_RS05725 (WP_145771694.1, 325 aa), DENOEST_RS05730 (WP_170228269.1, 304 aa)
  (R)-pantoate + NADP(+) = 2-dehydropantoate + NADPH + H(+)
- PanD, Aspartate 1-decarboxylase (COG0853; EC 4.1.1.11): DENOEST_RS03810 (WP_145771773.1, 127 aa)
  L-aspartate + H(+) = beta-alanine + CO2
- PanC, Pantothenate synthetase (pantoate--beta-alanine ligase, AMP-forming) (COG0414; EC 6.3.2.1): DENOEST_RS03815 (WP_145771774.1, 275 aa)
  (R)-pantoate + beta-alanine + ATP = (R)-pantothenate + AMP + diphosphate + H(+)
- CoaBC, Phosphopantothenoylcysteine synthetase (COG0452; EC 4.1.1.36;EC 6.3.2.5): DENOEST_RS04840 (WP_197970525.1, 397 aa)
  N-[(R)-4-phosphopantothenoyl]-L-cysteine + H(+) = (R)-4'-phosphopantetheine + CO2; (R)-4'-phosphopantothenate + L-cysteine + CTP = N-[(R)-4-phosphopantothenoyl]-L-cysteine + CMP + diphosphate + H(+)
- CoaD, Phosphopantetheine adenylyltransferase (COG0669; EC 2.7.7.3): DENOEST_RS17360 (WP_145769518.1, 162 aa)
  (R)-4'-phosphopantetheine + ATP + H(+) = 3'-dephospho-CoA + diphosphate
- CoaE, Dephospho-CoA kinase (COG0237; EC 2.7.1.24): DENOEST_RS18615 (WP_145770325.1, 205 aa)
  3'-dephospho-CoA + ATP = ADP + CoA + H(+)
Not found in this genome: GadA (COG0076), aPPS (COG1701), CoaA (COG1072), PanK (COG5146), PoK (COG1829), CAB4 (COG1019)
